One subsystem of EMBL GEMs Poinsettia branch inducing phytoplasma str JR1, a genome-scale metabolic model of Poinsettia branch inducing phytoplasma str JR1: 13 reactions.
The model file names no subsystems; reactions are grouped by the subsystem or pathway that their identifiers have in BiGG, VMH, KEGG or MetaCyc, so a group may be only a fragment of its pathway.

1. Cadmium (Cd+2) transport via diffusion (extracellular to periplasm)
   Cadmium [extracellular space] ⇌ Cadmium [periplasm]

2. Glycero-3-phosphoethanolamine transport via diffusion (extracellular to periplasm)
   Sn-Glycero-3-phosphoethanolamine [extracellular space] ⇌ Sn-Glycero-3-phosphoethanolamine [periplasm]

3. Glycerophoglycerol transport via diffusion (extracellular to periplasm)
   Glycerophosphoglycerol [extracellular space] ⇌ Glycerophosphoglycerol [periplasm]

4. Glycerol transport via diffusion (extracellular to periplasm)
   Glycerol [extracellular space] ⇌ Glycerol [periplasm]

5. H2O transport via diffusion (extracellular to periplasm)
   H2O [extracellular space] ⇌ H2O [periplasm]
   Genes: none (spontaneous)

6. Magnesium (Mg+2) transport via diffusion (extracellular to periplasm)
   Magnesium [extracellular space] ⇌ Magnesium [periplasm]

7. Ammonia transport via diffusion (extracellular to periplasm)
   Ammonium [extracellular space] ⇌ Ammonium [periplasm]
   Genes: none (spontaneous)

8. NMN transport via diffusion (extracellular to periplasm)
   NMN [extracellular space] ⇌ NMN [periplasm]

9. Phosphate transport via diffusion (extracellular to periplasm)
   Phosphate [extracellular space] ⇌ Phosphate [periplasm]

10. L-Prolinylglycine transport via diffusion (extracellular to periplasm)
   L-Prolinylglycine [extracellular space] ⇌ L-Prolinylglycine [periplasm]

11. Pyridoxal transport via diffusion (extracellular)
   Pyridoxal [extracellular space] ⇌ Pyridoxal [periplasm]

12. Sulfate transport via diffusion (extracellular to periplasm)
   Sulfate [extracellular space] ⇌ Sulfate [periplasm]

13. Thymidine transport via diffusion (extracellular to periplasm)
   Thymidine [extracellular space] ⇌ Thymidine [periplasm]

Subsystem: Transport, Outer Membrane Porin